Organism: Selaginella moellendorffii
Source: MapMan bin assignment (PLAZA 5.0)

Subgroup 1 (1):
SMO364G0609

MapMan bin: Lipid metabolism > glycerolipid biosynthesis > triacylglycerol > phospholipid:diacylglycerol acyltransferase activities
Identifier: 5.2.3.2
Parent bin: Lipid metabolism > glycerolipid biosynthesis > triacylglycerol
Child terms with annotated genes: Lipid metabolism > glycerolipid biosynthesis > triacylglycerol > phospholipid:diacylglycerol acyltransferase activities > phospholipid:diacylglycerol acyltransferase (PDAT) (1)
